Organism: Jeotgalibacillus malaysiensis. Proteins placed by automatic annotation (unreviewed entries).

Sub-pathway: NH(3) and pyruvate from L-alanine
Step 1 of 1: alanine dehydrogenase (EC 1.4.1.1). Genes: JMA_24400 (A0A0B5ASV2)
  L-alanine + NAD(+) + H2O = pyruvate + NH4(+) + NADH + H(+) [RHEA:18405]

Pathway: L-alanine degradation via dehydrogenase pathway (amino-acid degradation) in Jeotgalibacillus malaysiensis.
